3-deoxy-D-manno-octulosonate biosynthesis in Paenochrobactrum gallinarii

Class: Carbohydrate biosynthesis. Proteins placed by automatic annotation (unreviewed entries).

Sub-pathway: 3-deoxy-D-manno-octulosonate from D-ribulose 5-phosphate
Step 2 of 3: 3-deoxy-8-phosphooctulonate synthase (EC 2.5.1.55). Genes: kdsA (FHS77_000118, A0A841LRV3)
  D-arabinose 5-phosphate + phosphoenolpyruvate + H2O = 3-deoxy-alpha-D-manno-2-octulosonate-8-phosphate + phosphate [RHEA:14053]
